Methylglyoxal Metabolism in Nocardia otitidiscaviarum NBRC 14405
Subsystem of EMBL GEMs Nocardia otitidiscaviarum NBRC 14405, a genome-scale metabolic model of Nocardia otitidiscaviarum NBRC 14405. It holds 4 reactions and 8 genes.
The model file names no subsystems; reactions are grouped by the subsystem or pathway that their identifiers have in BiGG, VMH, KEGG or MetaCyc, so a group may be only a fragment of its pathway.

1. Methylglyoxal synthase, EC 4.2.3.3
   Dihydroxyacetone phosphate → Methylglyoxal + Phosphate  (cytosol)
   Genes: WP_051036984.1 (can also be spontaneous)

2. Aldose reductase (methylglyoxal), EC 1.1.1.-
   H+ + Methylglyoxal + NADPH → Acetol + NADP+  (cytosol)
   Genes: WP_029925967.1 or WP_039809397.1 or WP_039814339.1

3. Lactoylglutathione lyase, EC 4.4.1.5
   Reduced glutathione + Methylglyoxal → (R)-S-Lactoylglutathione  (cytosol)
   Genes: WP_039814427.1

4. Hydroxyacylglutathione hydrolase, EC 3.1.2.6
   H2O + (R)-S-Lactoylglutathione → Reduced glutathione + H+ + D-Lactate  (cytosol)
   Genes: WP_039811547.1 or WP_039814172.1 or WP_039818514.1

Genes: WP_029925967.1, WP_039809397.1, WP_039814339.1, WP_039811547.1, WP_039814172.1, WP_039818514.1, WP_039814427.1, WP_051036984.1